Organism: Lolium perenne
Source: MapMan bin assignment (PLAZA 5.0)

Genes assigned to this bin (2):
- V3.Lp_chr7_0.1G1638
- V3.Lp_chr3_0G7966

MapMan bin: DNA damage response > DNA-protein crosslink (DPC) repair > protein component peptidase (WSS1a)
Identifier: 14.10.2
Parent bin: DNA damage response > DNA-protein crosslink (DPC) repair
